Pathway: Non-homologous end-joining - Neobacillus drentensis
KEGG pathway ndt03450
Organism: Neobacillus drentensis (Prokaryotes > Bacteria > Bacilli > Neobacillus)
Genes are placed on KEGG's reference pathway by orthology. The organism may not use every step.
Class: Genetic Information Processing > Replication and repair

## Genes
* L1999_19525: Ku protein [K10979]
* L1999_19530: DNA ligase D [K01971; EC 6.5.1.1]
